# Glycerolipid metabolism - Aquincola tertiaricarbonis
KEGG pathway ater00561
Organism: Aquincola tertiaricarbonis (Prokaryotes > Bacteria > Betaproteobacteria > Aquincola)
Projected from a reference pathway through KEGG orthologs, so not all of it need apply to this organism.
Class: Metabolism > Lipid metabolism

## Acylglycerol degradation (module M00098, partly present)
1) Triacylglycerol => 1,2-Diacyl-sn-glycerol. Triacylglycerol + H2O <=> 1,2-Diacyl-sn-glycerol + Fatty acid (R02250, EC 3.1.1.3). Catalysed by triacylglycerol lipase: MW290_14800.
2) 1,2-Diacyl-sn-glycerol => 1-Acylglycerol. 1,2-Diacyl-sn-glycerol + H2O <=> 1-Acylglycerol + Fatty acid (R02687, EC 3.1.1.3). Catalysed by triacylglycerol lipase: MW290_14800.
3) 1-Acylglycerol => Glycerol. Reaction R01351. No gene is listed for this step.

## Further reactions
1-Acyl-sn-glycerol 3-phosphate => Phosphatidate. Phosphatidate + CoA <=> 1-Acyl-sn-glycerol 3-phosphate + Acyl-CoA (R02241, EC 2.3.1.51). Catalysed by 1-acyl-sn-glycerol-3-phosphate acyltransferase: MW290_27635, MW290_29195.
Glycerol => sn-Glycerol 3-phosphate. ATP + Glycerol <=> ADP + sn-Glycerol 3-phosphate (R00847, EC 2.7.1.30). Catalysed by glycerol kinase: glpK (MW290_31315).
Acyl phosphate + sn-Glycerol 3-phosphate => 1-Acyl-sn-glycerol 3-phosphate. Acyl phosphate + sn-Glycerol 3-phosphate <=> 1-Acyl-sn-glycerol 3-phosphate + Orthophosphate (R12241, EC 2.3.1.275). Catalysed by acyl phosphate:glycerol-3-phosphate acyltransferase: plsY (MW290_20090).
1,2-Diacyl-sn-glycerol => Phosphatidate. ATP + 1,2-Diacyl-sn-glycerol <=> ADP + Phosphatidate (R02240, EC 2.7.1.107). Catalysed by diacylglycerol kinase (ATP): MW290_25805.
1,2-Diacyl-sn-glycerol => 3-D-Glucosyl-1,2-diacylglycerol. UDP-glucose + 1,2-Diacyl-sn-glycerol <=> UDP + 3-D-Glucosyl-1,2-diacylglycerol (R02689, EC 2.4.1.315). Catalysed by processive 1,2-diacylglycerol beta-glucosyltransferase: MW290_31690.
3-D-Glucosyl-1,2-diacylglycerol => Diglucosyldiacylglycerol. 3-D-Glucosyl-1,2-diacylglycerol + UDP-glucose <=> Diglucosyldiacylglycerol + UDP (R04377, EC 2.4.1.315). Catalysed by processive 1,2-diacylglycerol beta-glucosyltransferase: MW290_31690.
Glycerol <=> Glycerone. Glycerol + NAD+ <=> Glycerone + NADH + H+ (R01034, EC 1.1.1.6). Catalysed by glycerol dehydrogenase: MW290_02925.
Glycerone => Glycerone phosphate. Phosphoenolpyruvate + Glycerone <=> Pyruvate + Glycerone phosphate (R01012, EC 2.7.1.121). Catalysed by phosphoenolpyruvate---glycerone phosphotransferase subunit DhaK: MW290_11025; phosphoenolpyruvate---glycerone phosphotransferase subunit DhaL: MW290_11030.
D-Glyceraldehyde <=> D-Glycerate. D-Glyceraldehyde + NAD+ + H2O <=> D-Glycerate + NADH + H+ (R01752, EC 1.2.1.3). Catalysed by aldehyde dehydrogenase (NAD+): MW290_21405, MW290_23280.
D-Glycerate => 2-Phospho-D-glycerate. D-Glycerate + ATP <=> 2-Phospho-D-glycerate + ADP (R08572, EC 2.7.1.165). Catalysed by glycerate 2-kinase: MW290_26580.
Acyl-[acyl-carrier protein] => Acyl phosphate. Acyl-[acyl-carrier protein] + Orthophosphate <=> Acyl phosphate + Acyl-carrier protein (R12240, EC 2.3.1.274). Catalysed by phosphate acyltransferase: plsX (MW290_27230).
